Organism: Hymenobacter amundsenii. Proteins placed by automatic annotation (unreviewed entries).

Member: thymidylate synthase (EC 2.1.1.45). Genes: thyA (CDA63_06265, A0A246FQL0)
  dUMP + (6R)-5,10-methylene-5,6,7,8-tetrahydrofolate = 7,8-dihydrofolate + dTMP [RHEA:12104]

Pathway: dTTP biosynthesis (pyrimidine metabolism) in Hymenobacter amundsenii.
